Pyruvate fermentation in Dickeya dadantii 3937

Class: Fermentation. Proteins placed by automatic annotation (unreviewed entries).

Sub-pathway: formate from pyruvate
Step 1 of 1: formate C-acetyltransferase (EC 2.3.1.54). Genes: pflB (Dda3937_03350, E0SMY9)
  formate + acetyl-CoA = pyruvate + CoA [RHEA:11844]
